# Carbohydrate metabolism > nucleotide sugar biosynthesis > UDP-D-glucuronic acid biosynthesis > myo-inositol oxidation pathway (MIOP) > myo-inositol oxygenase

Organism: Elaeis guineensis
Source: MapMan bin assignment (PLAZA 5.0)

Genes assigned to this bin (7):
- p5.00_sc00001_p0110
- p5.00_sc00039_p0170
- p5.00_sc00047_p0019
- p5.00_sc00116_p0019
- p5.00_sc00116_p0020
- p5.00_sc00185_p0012
- p5.00_sc02085_p0001

Identifier: 3.13.3.2.1
Parent bin: Carbohydrate metabolism > nucleotide sugar biosynthesis > UDP-D-glucuronic acid biosynthesis > myo-inositol oxidation pathway (MIOP)
